Organism: Sorghum bicolor
Source: MapMan bin assignment (PLAZA 5.0)

Component SR-alpha (2):
- LOC8068211 (signal recognition particle receptor subunit alpha homolog)
- LOC8059526 (signal recognition particle receptor subunit alpha)

Component SR-beta (3):
- LOC8055475 (signal recognition particle receptor subunit beta)
- LOC8059225 (signal recognition particle receptor subunit beta)
- LOC8070026 (signal recognition particle receptor subunit beta)

MapMan bin: Protein translocation > endoplasmic reticulum > co-translational insertion system > SRP (signal recognition particle) receptor complex
Identifier: 23.3.1.2
Parent bin: Protein translocation > endoplasmic reticulum > co-translational insertion system
Child terms with annotated genes: Protein translocation > endoplasmic reticulum > co-translational insertion system > SRP (signal recognition particle) receptor complex > component SR-alpha (2); Protein translocation > endoplasmic reticulum > co-translational insertion system > SRP (signal recognition particle) receptor complex > component SR-beta (3)
